Organism: Brachypodium distachyon
Source: MapMan bin assignment (PLAZA 5.0)

Genes assigned to this bin (6):
- LOC100828877 (S-type anion channel SLAH1)
- LOC100833254 (S-type anion channel SLAH2)
- LOC100836457 (S-type anion channel SLAH2)
- LOC100839080 (S-type anion channel SLAH2)
- LOC100841201 (guard cell S-type anion channel SLAC1)
- LOC100842235 (S-type anion channel SLAH3)

MapMan bin: Solute transport > channels > anion channel (SLAC)
Identifier: 24.3.10
Parent bin: Solute transport > channels
